16bestgem Pylaiella littoralis: Reactions with no subsystem (part 4 of 11)
Organism: Pylaiella littoralis
1071 reactions and 3301 genes.

- a peptide with an N-terminal L-alanine + H2O → L-alanine + a peptide in the cytosol. 3.4.11.2-RXN, encoded by (P_littoralis_Contig74_45_2) or (P_littoralis_Contig4_99_2) or (P_littoralis_Contig327_41_1).
- a peptide with an N-terminal L-aspartate + H2O → L-aspartate + a peptide in the cytosol. 3.4.21.92-RXN, encoded by (P_littoralis_Contig633_32_1 and P_littoralis_Contig633_32_7) or (P_littoralis_Contig633_32_7) or (P_littoralis_Contig191_119_2) or (P_littoralis_Contig633_32_1).
- L-aspartate + acetyl-CoA → N-acetyl-L-aspartate + coenzyme A + H+ in the cytosol. Acetyl-CoA:L-aspartate N-acetyltransferase, encoded by P_littoralis_Contig15_168_2.
- a peptide with an N-terminal Xaa-L-proline + H2O → a proteinogenic amino acid + a peptide with an N-terminal L-proline + H+ in the cytosol. 3.4.11.1-RXN, encoded by (P_littoralis_Contig772_9_1) or (P_littoralis_Contig51_43_1) or (P_littoralis_Contig133_63_10) or (P_littoralis_Contig179_47_1) or (P_littoralis_Contig408_24_1).
- a dipeptide with a C-terminal L-proline + H2O → a proteinogenic amino acid + L-proline in the cytosol. X-Pro dipeptidase, encoded by (P_littoralis_Contig623_49_2) or (P_littoralis_Contig771_18_2).
- a dipeptidyl-peptidase I substrate + H2O → a dipeptide + a peptide + 2 H+ in the cytosol. dipeptidyl-peptidase, encoded by (P_littoralis_Contig86_78_1) or (P_littoralis_Contig408_40_1) or (P_littoralis_Contig159_39_1) or (P_littoralis_Contig3_280_1) or (P_littoralis_Contig13_57_9) or (P_littoralis_Contig76_101_5) or (P_littoralis_Contig623_49_2).
- H2O + a dipeptide → 2 a proteinogenic amino acid in the cytosol. MDP, encoded by P_littoralis_Contig507_22_1.
- a tripeptidyl-peptidase II substrate + H2O → a tripeptide + a peptide + 2 H+ in the cytosol. TPP, encoded by (P_littoralis_Contig728_24_1) or (P_littoralis_Contig295_17_2 and P_littoralis_Contig853_15_2) or (P_littoralis_Contig391_3_1 and P_littoralis_Contig1123_8_2 and P_littoralis_Contig58_37_1 and P_littoralis_Contig1123_1_4 and P_littoralis_Contig184_9_1 and P_littoralis_Contig531_15_8 and P_littoralis_Contig22_7_1 and P_littoralis_Contig168_54_2) or (P_littoralis_Contig214_42_3) or (P_littoralis_Contig217_66_4) or (P_littoralis_Contig201_85_3) or (P_littoralis_Contig1057_1_4 and P_littoralis_Contig1408_2_5 and P_littoralis_Contig1352_1_6 and P_littoralis_Contig891_7_1 and P_littoralis_Contig891_3_1) or (P_littoralis_Contig184_6_1) or (P_littoralis_Contig184_9_1 and P_littoralis_Contig531_15_8) or (P_littoralis_Contig1057_1_4 and P_littoralis_Contig728_24_1 and P_littoralis_Contig1408_2_5 and P_littoralis_Contig1352_1_6 and P_littoralis_Contig4_362_1 and P_littoralis_Contig891_7_1 and P_littoralis_Contig891_3_1) or (P_littoralis_Contig391_3_1 and P_littoralis_Contig201_85_3 and P_littoralis_Contig1123_8_2 and P_littoralis_Contig58_37_1 and P_littoralis_Contig1123_1_4 and P_littoralis_Contig184_6_1 and P_littoralis_Contig184_9_1 and P_littoralis_Contig214_42_3 and P_littoralis_Contig531_15_8 and P_littoralis_Contig22_7_1 and P_littoralis_Contig168_54_2) or (P_littoralis_Contig295_17_2) or (P_littoralis_Contig4_362_1) or (P_littoralis_Contig214_42_3 and P_littoralis_Contig201_85_3) or (P_littoralis_Contig853_15_2 and P_littoralis_Contig391_3_1 and P_littoralis_Contig821_7_1 and P_littoralis_Contig201_85_3 and P_littoralis_Contig1123_8_2 and P_littoralis_Contig58_37_1 and P_littoralis_Contig1123_1_4 and P_littoralis_Contig184_6_1 and P_littoralis_Contig295_17_2 and P_littoralis_Contig184_9_1 and P_littoralis_Contig214_42_3 and P_littoralis_Contig531_15_8 and P_littoralis_Contig22_7_1 and P_littoralis_Contig168_54_2 and P_littoralis_Contig814_7_1) or (P_littoralis_Contig1065_19_7).
- a dipeptidyl-peptidase II substrate + H2O → a dipeptide + a peptide + 2 H+ in the cytosol. dipeptidyl-peptidase, encoded by (P_littoralis_Contig86_78_1) or (P_littoralis_Contig408_40_1) or (P_littoralis_Contig3_280_1) or (P_littoralis_Contig13_57_9) or (P_littoralis_Contig76_101_5) or (P_littoralis_Contig344_60_2) or (P_littoralis_Contig623_49_2) or (P_littoralis_Contig159_39_1).
- a dipeptidyl-peptidase III substrate + H2O → a peptide + a dipeptide + 2 H+ in the cytosol. dipeptidyl-peptidase, encoded by (P_littoralis_Contig408_40_1) or (P_littoralis_Contig86_78_1) or (P_littoralis_Contig159_39_1) or (P_littoralis_Contig3_280_1) or (P_littoralis_Contig13_57_9) or (P_littoralis_Contig76_101_5) or (P_littoralis_Contig623_49_2).
- a dipeptidyl-peptidase IV substrate + H2O → a dipeptide + a peptide + 2 H+ in the cytosol. dipeptidyl-peptidase, encoded by (P_littoralis_Contig225_71_5) or (P_littoralis_Contig86_78_1) or (P_littoralis_Contig84_67_2) or (P_littoralis_Contig408_40_1) or (P_littoralis_Contig76_101_5) or (P_littoralis_Contig159_39_1) or (P_littoralis_Contig3_280_1) or (P_littoralis_Contig13_57_9) or (P_littoralis_Contig623_49_2).
- a tripeptidyl-peptidase I substrate + H2O → a peptide + 2 H+ + a tripeptide in the cytosol. tripeptidyl-peptidase, encoded by (P_littoralis_Contig249_4_3) or (P_littoralis_Contig217_66_4) or (P_littoralis_Contig2_460_4) or (P_littoralis_Contig149_37_7).
- a lysosomal Pro-Xaa carboxypeptidase substrate + H2O → a peptide with a C-terminal L-proline + a proteinogenic amino acid in the cytosol. PCP, encoded by (P_littoralis_Contig159_39_1) or (P_littoralis_Contig178_23_2) or (P_littoralis_Contig193_65_1 and P_littoralis_Contig193_63_1) or (P_littoralis_Contig344_60_2).
- a carboxypeptidase C substrate + H2O → a peptide + a proteinogenic amino acid in the cytosol. 3.4.11.1-RXN, encoded by (P_littoralis_Contig22_182_8) or (P_littoralis_Contig234_96_1).
- a [peptide]-with a C-terminal L-arginine + H2O → a peptide + L-arginine in the cytosol. CPM, encoded by (P_littoralis_Contig1037_2_91) or (P_littoralis_Contig42_81_2) or (P_littoralis_Contig234_96_1) or (P_littoralis_Contig428_1_1) or (P_littoralis_Contig180_73_3) or (P_littoralis_Contig469_8_1) or (P_littoralis_Contig116_32_1) or (P_littoralis_Contig528_12_2) or (P_littoralis_Contig163_39_2) or (P_littoralis_Contig428_1_1 and P_littoralis_Contig1037_2_91).
- L-arginine + ATP ⇌ H+ + Nω-phospho-L-arginine + ADP in the cytosol. ATP:L-arginine N-phosphotransferase, encoded by P_littoralis_Contig18_11_2 and P_littoralis_Contig552_28_1.
- 2 L-arginine + 3 a reduced flavodoxin + 4 dioxygen → 3 an oxidized flavodoxin + 4 H2O + 2 H+ + 2 L-citrulline + 2 nitric oxide in the cytosol. RXN-13568, encoded by P_littoralis_Contig103_82_3.
- a carboxypeptidase Taq substrate + H2O → a proteinogenic amino acid + a peptide in the cytosol. 3.4.11.1-RXN, encoded by P_littoralis_Contig5_96_2.
- a [protein] with C-terminal α-L-glutamate + H2O → a peptide + L-glutamate in the cytosol. Folatepolyglutamate(n), encoded by (P_littoralis_Contig240_45_1) or (P_littoralis_Contig1269_5_4) or (P_littoralis_Contig181_44_1) or (P_littoralis_Contig81_146_3) or (P_littoralis_Contig70_111_1) or (P_littoralis_Contig849_24_1) or (P_littoralis_Contig181_44_1 and P_littoralis_Contig70_111_1 and P_littoralis_Contig606_2_1) or (P_littoralis_Contig181_44_1 and P_littoralis_Contig70_111_1) or (P_littoralis_Contig457_7_1 and P_littoralis_Contig143_39_1 and P_littoralis_Contig463_63_1) or (P_littoralis_Contig959_18_1) or (P_littoralis_Contig70_50_1).
- a cathepsin X substrate + H2O → a peptide + an L-amino acid in the cytosol. 3.4.21.92-RXN, encoded by (P_littoralis_Contig241_41_1) or (P_littoralis_Contig728_19_1) or (P_littoralis_Contig10_1_2) or (P_littoralis_Contig6_276_2 and P_littoralis_Contig85_77_1) or (P_littoralis_Contig243_81_4) or (P_littoralis_Contig809_26_1).
- a [peptide] with N-terminal β aspartate + H2O → L-aspartate + a peptide in the cytosol. beta-aspartyl dipeptidase, encoded by P_littoralis_Contig8_171_1.
- H2O + type-1 transmembrane proteins → cleaved type-1 transmembrane proteins in the cytosol. rhomboid protease, encoded by (P_littoralis_Contig41_3_1 and P_littoralis_Contig757_38_1) or (P_littoralis_Contig138_19_1).
- a fibrin + H2O → a peptide + a peptide in the cytosol. actase, encoded by (P_littoralis_Contig311_19_2) or (P_littoralis_Contig247_1_5) or (P_littoralis_Contig1175_9_1) or (P_littoralis_Contig196_67_1) or (P_littoralis_Contig1050_6_2) or (P_littoralis_Contig181_54_4) or (P_littoralis_Contig70_32_1 and P_littoralis_Contig206_14_2 and P_littoralis_Contig247_1_1 and P_littoralis_Contig219_10_1 and P_littoralis_Contig1175_9_1 and P_littoralis_Contig311_19_2) or (P_littoralis_Contig100_12_2) or (P_littoralis_Contig29_86_1) or (P_littoralis_Contig206_14_2) or (P_littoralis_Contig3_86_1).
- a peptide with a leader sequence + H2O → a peptide + a leader sequence in the cytosol. Escherichia coli leader peptidase, encoded by (P_littoralis_Contig139_98_1) or (P_littoralis_Contig345_39_1) or (P_littoralis_Contig197_100_1) or (P_littoralis_Contig353_51_10) or (P_littoralis_Contig134_44_3 and P_littoralis_Contig253_5_2) or (P_littoralis_Contig301_32_1 and P_littoralis_Contig18_110_1) or (P_littoralis_Contig25_171_1) or (P_littoralis_Contig7_311_1) or (P_littoralis_Contig74_47_1) or (P_littoralis_Contig1631_3_1) or (P_littoralis_Contig1631_2_1).
- a bleomycin + H2O → a deamido-bleomycin + ammonium in the cytosol. aminopeptidase C (Lactococcus lactis) [4], encoded by P_littoralis_Contig5_233_2.
- a calpain-2 substrate + H2O → 2 a peptide + 2 H+ in the cytosol. calcium-activated neutral protease II, encoded by (P_littoralis_Contig1184_1_5) or (P_littoralis_Contig106_39_10).
- H2O + a small ubiquitin-like modifier (SUMO) propeptide → a mature small ubiquitin-like modifier (SUMO) peptide in the cytosol. Smt3-protein conjugate proteinase, encoded by (P_littoralis_Contig90_138_2) or (P_littoralis_Contig279_57_48) or (P_littoralis_Contig90_11_1) or (P_littoralis_Contig412_10_1) or (P_littoralis_Contig373_18_1) or (P_littoralis_Contig217_57_11) or (P_littoralis_Contig192_72_2) or (P_littoralis_Contig33_124_1) or (P_littoralis_Contig953_16_1 and P_littoralis_Contig1350_5_1 and P_littoralis_Contig38_119_1) or (P_littoralis_Contig198_72_2) or (P_littoralis_Contig412_11_2) or (P_littoralis_Contig270_1_1) or (P_littoralis_Contig285_14_2) or (P_littoralis_Contig1529_4_1 and P_littoralis_Contig33_124_1) or (P_littoralis_Contig54_128_19) or (P_littoralis_Contig953_16_1 and P_littoralis_Contig1350_5_1 and P_littoralis_Contig38_119_1 and P_littoralis_Contig192_72_2) or (P_littoralis_Contig1350_5_1 and P_littoralis_Contig953_16_1) or (P_littoralis_Contig198_72_2 and P_littoralis_Contig412_11_2).
- H2O + a chymosin substrate → 2 a peptide + 2 H+ in the cytosol. chymosin, encoded by (P_littoralis_Contig32_86_1) or (P_littoralis_Contig53_151_2) or (P_littoralis_Contig53_151_2 and P_littoralis_Contig32_86_1).
- a lipid II + H2O → ditrans,octacis-undecaprenyldiphospho-N-acetyl-(N-acetylglucosaminyl)muramate + a peptidoglycan pentapeptide in the cytosol. N-acetylmuramic acid L-alanine amidase, encoded by P_littoralis_Contig47_31_1.
- an insulysin substrate + H2O → 2 a peptide + 2 H+ in the cytosol. IDE, encoded by (P_littoralis_Contig188_47_31) or (P_littoralis_Contig1250_1_5) or (P_littoralis_Contig250_17_1) or (P_littoralis_Contig954_3_2) or (P_littoralis_Contig83_25_3) or (P_littoralis_Contig132_23_3) or (P_littoralis_Contig250_17_1 and P_littoralis_Contig188_47_31) or (P_littoralis_Contig859_20_6).
- a mitochondrial preprotein including a mitochondrial targeting sequence + H2O → an MPP-processed mitochondrial protein + a peptide in the cytosol. MPP, encoded by (P_littoralis_Contig16_161_1) or (P_littoralis_Contig223_54_4) or (P_littoralis_Contig9_244_4) or (P_littoralis_Contig13_107_3) or (P_littoralis_Contig399_7_1) or (P_littoralis_Contig4_44_1) or (P_littoralis_Contig89_56_1) or (P_littoralis_Contig9_244_4 and P_littoralis_Contig13_107_3) or (P_littoralis_Contig27_48_1).
- an MPP-processed mitochondrial protein + H2O → an octapeptide + a fully-processed mitochondrial protein in the cytosol. MIP, encoded by (P_littoralis_Contig199_22_1) or (P_littoralis_Contig8_164_1).
- H2O + big endothelin → endothelin 1 + a peptide in the cytosol. ECE-1, encoded by (P_littoralis_Contig1470_5_1) or (P_littoralis_Contig544_23_1) or (P_littoralis_Contig968_5_1) or (P_littoralis_Contig2_80_1) or (P_littoralis_Contig544_16_1).
- H2O + an N-formyl-L-methionylaminoacyl-tRNA → a L-methionylaminoacyl-tRNA + formate in the cytosol. N-formyl-L-methionylaminoacyl-tRNA amidohydrolase, encoded by P_littoralis_Contig426_13_2.
- a [protein] N-terminal-formyl-L-methionine + H2O → an N-terminal L-methionyl-[protein] + formate in the cytosol. Formyl-L-methionyl peptide amidohydrolase, encoded by P_littoralis_Contig426_13_2.
- a nitrile + 2 H2O → a carboxylate + ammonium in the cytosol. 3.5.5.1-RXN, encoded by (P_littoralis_Contig175_83_2) or (P_littoralis_Contig552_16_4).
- P1,P4-bis(5'-guanosyl) tetraphosphate + H2O → GTP + GMP + 2 H+ in the cytosol. P1,P4-Bis(5'-nucleosyl)-tetraphosphate nucleotidohydrolase, encoded by P_littoralis_Contig32_91_1.
- H2O + a pyrophosphate-containing inositol phosphate → phosphate + a myo-inositol-polyphosphate in the cytosol. DIPP, encoded by (P_littoralis_Contig131_44_2) or (P_littoralis_Contig767_13_21) or (P_littoralis_Contig16_192_1).
- a phospholipid [extracellular] + ATP [cytosol] + H2O [cytosol] → a phospholipid [cytosol] + ADP [cytosol] + phosphate [cytosol] + H+ [cytosol]. ATP phosphohydrolase (phospholipid-flipping), encoded by (P_littoralis_Contig25_129_1) or (P_littoralis_Contig38_107_1) or (P_littoralis_Contig548_38_7) or (P_littoralis_Contig573_32_1) or (P_littoralis_Contig361_44_4) or (P_littoralis_Contig44_130_3) or (P_littoralis_Contig55_58_210) or (P_littoralis_Contig123_21_1) or (P_littoralis_Contig625_15_2) or (P_littoralis_Contig740_12_110) or (P_littoralis_Contig361_44_4 and P_littoralis_Contig573_32_1 and P_littoralis_Contig740_12_110) or (P_littoralis_Contig111_16_1) or (P_littoralis_Contig62_100_1) or (P_littoralis_Contig361_44_4 and P_littoralis_Contig573_32_1).
- H2O [cytosol] + K+ [extracellular] + ATP [cytosol] + H+ [cytosol] → ADP [cytosol] + phosphate [cytosol] + H+ [cytosol] + K+ [cytosol]. Potassium ABC transporter, encoded by (P_littoralis_Contig83_111_3) or (P_littoralis_Contig205_50_2).
- an oligopeptide [extracellular] + H2O [cytosol] + ATP [cytosol] → an oligopeptide [cytosol] + phosphate [cytosol] + ADP [cytosol] + H+ [cytosol]. Dipeptide transport via ABC system (ala-asp), encoded by P_littoralis_Contig202_50_1.
- an oligopeptide + H2O → 2 a peptide in the cytosol. 68000-M signalpeptide hydrolase, encoded by (P_littoralis_Contig3_280_1) or (P_littoralis_Contig612_10_1) or (P_littoralis_Contig85_68_4).
- H2O + an oligopeptide → 2 a peptide in the cytosol. 68000-M signalpeptide hydrolase, encoded by (P_littoralis_Contig309_47_4 and P_littoralis_Contig996_1_1) or (P_littoralis_Contig64_100_1) or (P_littoralis_Contig309_47_4) or (P_littoralis_Contig309_23_1 and P_littoralis_Contig1117_2_1 and P_littoralis_Contig1117_4_1 and P_littoralis_Contig309_44_1) or (P_littoralis_Contig1117_10_1) or (P_littoralis_Contig309_13_6) or (P_littoralis_Contig1103_13_1).
- a polyamine [extracellular] + H2O [cytosol] + ATP [cytosol] → a polyamine [cytosol] + phosphate [cytosol] + ADP [cytosol] + H+ [cytosol]. ATP phosphohydrolase (polyamine-importing), encoded by P_littoralis_Contig185_23_1.
- ATP [cytosol] + H2O [cytosol] + Mn2+ [extracellular] → ADP [cytosol] + phosphate [cytosol] + H+ [cytosol] + Mn2+ [cytosol]. ABC-type manganese transporter, encoded by (P_littoralis_Contig169_37_1) or (P_littoralis_Contig352_60_18).
- 4 Mn2+ + 2 dioxygen + 4 H2O → 4 MnIVO2 + 8 H+ in the cytosol. RXN-18154, encoded by P_littoralis_Contig182_2_1.
- ATP [cytosol] + guanine [cytosol] + H2O [cytosol] → ADP [cytosol] + guanine [extracellular] + phosphate [cytosol] + H+ [cytosol]. ABC-type guanine transporter, encoded by (P_littoralis_Contig205_1_2 and P_littoralis_Contig487_9_3) or (P_littoralis_Contig205_1_2).
- an antigen peptide [cytosol] + H2O [cytosol] + ATP [cytosol] → an antigen peptide [extracellular] + phosphate [cytosol] + ADP [cytosol] + H+ [cytosol]. ATP phosphohydrolase (peptide-exporting), encoded by (P_littoralis_Contig507_29_4) or (P_littoralis_Contig202_50_1).
- ATP [cytosol] + a xenobiotic [cytosol] + H2O [cytosol] → ADP [cytosol] + phosphate [cytosol] + a xenobiotic [extracellular]. Puromycin efflux  via ABC system, encoded by (P_littoralis_Contig37_104_7) or (P_littoralis_Contig8_24_9) or (P_littoralis_Contig37_105_3) or (P_littoralis_Contig414_72_15) or (P_littoralis_Contig1_432_2) or (P_littoralis_Contig37_104_7 and P_littoralis_Contig37_105_3).
- H+ [cytosol] + ATP [cytosol] + H2O [cytosol] → 2 H+ [extracellular] + ADP [cytosol] + phosphate [cytosol]. ATPase, cytosolic, encoded by (P_littoralis_Contig328_48_1) or (P_littoralis_Contig1232_11_1) or (P_littoralis_Contig180_91_3) or (P_littoralis_Contig101_54_1) or (P_littoralis_Contig1294_7_1) or (P_littoralis_Contig562_23_3) or (P_littoralis_Contig153_32_1 and P_littoralis_Contig26_132_1) or (P_littoralis_Contig153_32_1) or (P_littoralis_Contig26_132_1) or (P_littoralis_Contig687_6_3) or (P_littoralis_Contig170_100_1) or (P_littoralis_Contig2_35_2) or (P_littoralis_Contig165_102_1).
- 2 K+ [extracellular] + 3 Na+ [cytosol] + H2O [cytosol] + ATP [cytosol] → phosphate [cytosol] + ADP [cytosol] + H+ [cytosol] + 2 K+ [cytosol] + 3 Na+ [extracellular]. ATP phosphohydrolase (Na+/K+-exchanging), encoded by (P_littoralis_Contig83_111_3) or (P_littoralis_Contig205_50_2).
- a microtubule + ATP + H2O → an α/β tubulin heterodimer + ADP + phosphate + H+ in the cytosol. microtubule severing ATPase, encoded by (P_littoralis_Contig544_27_2) or (P_littoralis_Contig37_59_2) or (P_littoralis_Contig544_28_1) or (P_littoralis_Contig287_44_2) or (P_littoralis_Contig722_13_3) or (P_littoralis_Contig381_35_3).
- 4-nitrophenyl phosphate + H2O → 4-nitrophenol + phosphate + H+ in the cytosol. 4-Nitrophenyl phosphate phosphohydrolase, encoded by P_littoralis_Contig438_42_2.
- D-dopachrome + H+ → 5,6-dihydroxyindole + CO2 in the cytosol. D-dopachrome carboxy-lyase, encoded by P_littoralis_Contig392_36_2.
- 1-aminocyclopropane-1-carboxylate + H2O → ammonium + 2-oxobutanoate in the cytosol. 1-Aminocyclopropane-1-carboxylate endolyase (deaminating), encoded by P_littoralis_Contig297_1_1.
- a protein with incorrect disulfide bonds → a protein with correct disulfide bonds in the cytosol. Protein disulfide isomerase, encoded by (P_littoralis_Contig137_65_1) or (P_littoralis_Contig1164_3_1) or (P_littoralis_Contig603_10_2) or (P_littoralis_Contig45_184_1) or (P_littoralis_Contig34_177_1) or (P_littoralis_Contig280_49_2 and P_littoralis_Contig83_76_1) or (P_littoralis_Contig539_34_2) or (P_littoralis_Contig165_56_1 and P_littoralis_Contig165_55_1) or (P_littoralis_Contig165_18_1) or (P_littoralis_Contig79_114_3) or (P_littoralis_Contig15_252_2) or (P_littoralis_Contig238_15_1) or (P_littoralis_Contig690_23_1) or (P_littoralis_Contig272_66_15) or (P_littoralis_Contig359_41_2) or (P_littoralis_Contig411_30_2) or (P_littoralis_Contig21_82_1) or (P_littoralis_Contig92_20_2) or (P_littoralis_Contig8_62_1) or (P_littoralis_Contig51_158_2) or (P_littoralis_Contig77_66_4) or (P_littoralis_Contig42_166_2) or (P_littoralis_Contig113_109_2).
- a double stranded DNA + ATP → a negatively supercoiled DNA + ADP + phosphate in the cytosol. DNA topoisomerase (ATP-hydrolysing), encoded by (P_littoralis_Contig414_26_2) or (P_littoralis_Contig7_196_1) or (P_littoralis_Contig581_43_4) or (P_littoralis_Contig68_54_3) or (P_littoralis_Contig154_63_1) or (P_littoralis_Contig1_23_2) or (P_littoralis_Contig275_7_1 and P_littoralis_Contig291_9_1 and P_littoralis_Contig927_5_1 and P_littoralis_Contig345_49_1 and P_littoralis_Contig630_19_1 and P_littoralis_Contig840_2_1 and P_littoralis_Contig1156_23_1 and P_littoralis_Contig1295_4_1 and P_littoralis_Contig553_42_1 and P_littoralis_Contig801_25_1 and P_littoralis_Contig929_21_1 and P_littoralis_Contig1295_5_1 and P_littoralis_Contig1220_1_1) or (P_littoralis_Contig408_21_1) or (P_littoralis_Contig1501_7_1).
- a negatively supercoiled DNA → a relaxed DNA in the cytosol. DNA topoisomerase type I (single strand cut, ATP-independent), encoded by (P_littoralis_Contig159_48_3) or (P_littoralis_Contig581_43_4) or (P_littoralis_Contig7_196_1) or (P_littoralis_Contig68_54_3) or (P_littoralis_Contig414_26_2) or (P_littoralis_Contig154_63_1) or (P_littoralis_Contig408_21_1) or (P_littoralis_Contig68_63_1 and P_littoralis_Contig68_62_1) or (P_littoralis_Contig17_19_32) or (P_littoralis_Contig275_7_1 and P_littoralis_Contig291_9_1 and P_littoralis_Contig927_5_1 and P_littoralis_Contig345_49_1 and P_littoralis_Contig630_19_1 and P_littoralis_Contig840_2_1 and P_littoralis_Contig1156_23_1 and P_littoralis_Contig1295_4_1 and P_littoralis_Contig553_42_1 and P_littoralis_Contig801_25_1 and P_littoralis_Contig929_21_1 and P_littoralis_Contig1295_5_1 and P_littoralis_Contig1220_1_1).
- ATP + detyrosinated α-tubulin + L-tyrosine → tyrosinated α-tubulin + ADP + phosphate + H+ in the cytosol. TTL, encoded by (P_littoralis_Contig5_220_3 and P_littoralis_Contig1007_1_2) or (P_littoralis_Contig462_1_1 and P_littoralis_Contig972_6_2 and P_littoralis_Contig972_11_2 and P_littoralis_Contig462_20_1) or (P_littoralis_Contig261_88_1) or (P_littoralis_Contig64_119_1) or (P_littoralis_Contig972_1_1 and P_littoralis_Contig108_1_1 and P_littoralis_Contig972_6_2 and P_littoralis_Contig462_1_1 and P_littoralis_Contig462_4_1 and P_littoralis_Contig972_11_2 and P_littoralis_Contig462_20_1) or (P_littoralis_Contig198_3_1).
- L-glutamine + an L-aspartyl-[tRNAAsn] + ATP + H2O → H+ + L-glutamate + an L-asparaginyl-[tRNAAsn] + phosphate + ADP in the cytosol. Asn-tRNAAsn:L-glutamine amido-ligase (ADP-forming), encoded by (P_littoralis_Contig86_69_4) or (P_littoralis_Contig40_165_1) or (P_littoralis_Contig905_7_1) or (P_littoralis_Contig157_24_10) or (P_littoralis_Contig75_79_1) or (P_littoralis_Contig86_69_4 and P_littoralis_Contig157_24_10) or (P_littoralis_Contig75_79_1 and P_littoralis_Contig905_7_1) or (P_littoralis_Contig67_71_1) or (P_littoralis_Contig325_21_1) or (P_littoralis_Contig4_63_1).
- an L-asparaginyl-[tRNAAsn] + H2O → L-asparagine + tRNAAsn + H+ in the cytosol. L-asparaginyl-tRNAasn hydrolase, encoded by (P_littoralis_Contig143_59_2) or (P_littoralis_Contig750_2_1) or (P_littoralis_Contig275_62_2) or (P_littoralis_Contig588_52_4) or (P_littoralis_Contig167_47_2) or (P_littoralis_Contig398_15_1).
- L-glutamine + an L-glutamyl-[tRNAGln] + ATP + H2O → ADP + L-glutamate + an L-glutaminyl-[tRNAGln] + phosphate + H+ in the cytosol. 6.3.5.7-RXN, encoded by (P_littoralis_Contig75_79_1) or (P_littoralis_Contig86_69_4) or (P_littoralis_Contig905_7_1) or (P_littoralis_Contig157_24_10) or (P_littoralis_Contig40_165_1) or (P_littoralis_Contig86_69_4 and P_littoralis_Contig157_24_10) or (P_littoralis_Contig75_79_1 and P_littoralis_Contig905_7_1) or (P_littoralis_Contig67_71_1) or (P_littoralis_Contig325_21_1) or (P_littoralis_Contig4_63_1).
- ATP [cytosol] + spermidine [extracellular] + H2O [cytosol] → ADP [cytosol] + phosphate [cytosol] + spermidine [cytosol] + H+ [cytosol]. Spermidine-ABC transport, encoded by P_littoralis_Contig185_23_1.
- spermidine + an [eIF5A-precursor]-lysine → an [eIF5A-precursor]-deoxyhypusine + propane-1,3-diamine + H+ in the cytosol. [eIF5A-precursor]-lysine:spermidine 4-aminobutyltransferase (propane-1,3-diamine-forming), encoded by P_littoralis_Contig416_22_1.
- S-adenosyl 3-(methylsulfanyl)propylamine + spermidine → S-methyl-5'-thioadenosine + thermospermine + H+ in the cytosol. ACL5, encoded by P_littoralis_Contig1_279_2.
- ATP [cytosol] + putrescine [extracellular] + H2O [cytosol] → ADP [cytosol] + phosphate [cytosol] + putrescine [cytosol] + H+ [cytosol]. Putrescine-ABC transport, encoded by P_littoralis_Contig185_23_1.
- ATP [cytosol] + thiosulfate [extracellular] + H2O [cytosol] → phosphate [cytosol] + thiosulfate [cytosol] + H+ [cytosol] + ADP [cytosol]. Thiosulfate-ABC transport, encoded by P_littoralis_Contig185_23_1.
- ATP [cytosol] + sulfate [extracellular] + H2O [cytosol] → ADP [cytosol] + sulfate [cytosol] + phosphate [cytosol] + H+ [cytosol]. Sulfate-ABC transport, encoded by P_littoralis_Contig185_23_1.
- an N-acylated peptide + H2O → an N-acylated amino acid + a peptide in the cytosol. N-acylpeptide hydrolase, encoded by (P_littoralis_Contig22_43_1) or (P_littoralis_Contig268_13_1 and P_littoralis_Contig268_15_1).
- 1-palmitoylglycerone 3-phosphate + NADPH + H+ → 1-palmitoyl-sn-glycerol 3-phosphate + NADP+ in the cytosol. acylglycerone-phosphate reductase, encoded by P_littoralis_Contig60_93_2.
- a 3-acylpyruvate + H2O → a carboxylate + pyruvate + H+ in the cytosol. 3-acylpyruvate acylhydrolase, encoded by P_littoralis_Contig642_16_1.
- ATP → cyclic-AMP + diphosphate in the cytosol. ATP pyrophosphate-lyase (cyclizing), encoded by (P_littoralis_Contig196_68_2) or (P_littoralis_Contig425_52_2) or (P_littoralis_Contig25_129_1) or (P_littoralis_Contig1384_1_1) or (P_littoralis_Contig469_35_1 and P_littoralis_Contig469_36_1) or (P_littoralis_Contig57_151_5) or (P_littoralis_Contig19_22_1 and P_littoralis_Contig19_22_9) or (P_littoralis_Contig19_22_9) or (P_littoralis_Contig429_2_4) or (P_littoralis_Contig111_16_1) or (P_littoralis_Contig72_68_1) or (P_littoralis_Contig1112_4_16) or (P_littoralis_Contig413_26_42) or (P_littoralis_Contig469_33_3) or (P_littoralis_Contig429_2_2) or (P_littoralis_Contig548_38_7) or (P_littoralis_Contig469_34_1).
- cyclic-AMP + H2O → H+ + AMP in the cytosol. Adenosine 3',5'-phosphate 5'-nucleotidohydrolase, encoded by (P_littoralis_Contig23_24_1) or (P_littoralis_Contig751_27_1) or (P_littoralis_Contig367_42_1) or (P_littoralis_Contig409_2_8) or (P_littoralis_Contig751_27_1 and P_littoralis_Contig409_2_8) or (P_littoralis_Contig367_43_1) or (P_littoralis_Contig734_4_1) or (P_littoralis_Contig151_39_1) or (P_littoralis_Contig599_45_2 and P_littoralis_Contig948_13_1) or (P_littoralis_Contig8_101_1) or (P_littoralis_Contig367_42_1 and P_littoralis_Contig367_43_1) or (P_littoralis_Contig151_28_1) or (P_littoralis_Contig120_14_2).
- adenosine 5'-phosphosulfate + H2O → 2 H+ + sulfate + AMP in the cytosol. adenylylsulfatase, encoded by (P_littoralis_Contig81_146_3) or (P_littoralis_Contig88_43_1 and P_littoralis_Contig29_201_1) or (P_littoralis_Contig72_109_1 and P_littoralis_Contig72_99_1 and P_littoralis_Contig72_114_1) or (P_littoralis_Contig72_114_1) or (P_littoralis_Contig93_20_1) or (P_littoralis_Contig29_201_1) or (P_littoralis_Contig72_99_1).
- an ADP-sugar + H2O → AMP + an α-D-aldose 1-phosphate + 2 H+ in the cytosol. ADP-sugar diphosphatase, encoded by P_littoralis_Contig110_28_1.
- a phosphate monoester + H2O → an alcohol + phosphate in the cytosol. ACID-PHOSPHATASE-RXN, encoded by (P_littoralis_Contig1441_1_1) or (P_littoralis_Contig438_42_2 and P_littoralis_Contig954_10_1) or (P_littoralis_Contig107_131_3) or (P_littoralis_Contig521_3_1) or (P_littoralis_Contig81_158_1) or (P_littoralis_Contig76_147_1) or (P_littoralis_Contig148_5_2).
- NAD+ + (S)-2-amino-6-oxohexanoate + H2O → 2 H+ + L-2-aminoadipate + NADH in the cytosol. L-2-Aminoadipate-6-semialdehyde:NAD+ 6-oxidoreductase, encoded by P_littoralis_Contig968_8_1.
- a monocarboxylic acid amide + H2O → a monocarboxylate + ammonium in the cytosol. Acylamide amidohydrolase AmiE, encoded by (P_littoralis_Contig450_55_1) or (P_littoralis_Contig7_286_3) or (P_littoralis_Contig200_106_1).
- an aliphatic amine + H2O + dioxygen → an aldehyde + ammonium + hydrogen peroxide in the cytosol. Aliphatic-amine oxidase, encoded by (P_littoralis_Contig189_27_1) or (P_littoralis_Contig10_42_3) or (P_littoralis_Contig541_49_2) or (P_littoralis_Contig797_32_1).
- an N-acylated aliphatic-L-amino acid + H2O → a carboxylate + an aliphatic L-amino acid in the cytosol. Acylase I, encoded by (P_littoralis_Contig107_142_1) or (P_littoralis_Contig261_16_1).
- H2O + an N-modified aminoacyl-[tRNA] → an uncharged tRNA + an N-modified amino acid + H+ in the cytosol. N-substituted aminoacyl transfer RNA hydrolase, encoded by (P_littoralis_Contig588_52_4) or (P_littoralis_Contig143_59_2) or (P_littoralis_Contig750_2_1) or (P_littoralis_Contig275_62_2) or (P_littoralis_Contig167_47_2) or (P_littoralis_Contig398_15_1).
- ATP + 2 H2O → AMP + 2 phosphate + 2 H+ in the cytosol. adenosine-diphosphatase, encoded by (P_littoralis_Contig435_37_1) or (P_littoralis_Contig99_132_1) or (P_littoralis_Contig40_23_8).
- an anilide + H2O → aniline + a carboxylate + H+ in the cytosol. AAA-1, encoded by P_littoralis_Contig383_58_1.
- a phenyl acetate + H2O → a phenol + acetate + H+ in the cytosol. A-esterase, encoded by P_littoralis_Contig692_12_1.
- an aryl sulfate + H2O → H+ + a phenol + sulfate in the cytosol. 4-methylumbelliferyl sulfatase, encoded by (P_littoralis_Contig853_15_2 and P_littoralis_Contig391_3_1 and P_littoralis_Contig821_7_1 and P_littoralis_Contig201_85_3 and P_littoralis_Contig1123_8_2 and P_littoralis_Contig58_37_1 and P_littoralis_Contig1123_1_4 and P_littoralis_Contig184_6_1 and P_littoralis_Contig295_17_2 and P_littoralis_Contig184_9_1 and P_littoralis_Contig214_42_3 and P_littoralis_Contig531_15_8 and P_littoralis_Contig22_7_1 and P_littoralis_Contig168_54_2 and P_littoralis_Contig814_7_1) or (P_littoralis_Contig295_17_2) or (P_littoralis_Contig214_42_3 and P_littoralis_Contig201_85_3) or (P_littoralis_Contig184_6_1) or (P_littoralis_Contig9_84_3) or (P_littoralis_Contig167_25_17).
- H+ + ATP + ADP ⇌ phosphate + P1,P4-bis(5'-adenosyl) tetraphosphate in the cytosol. ADP:ATP adenylyltransferase, encoded by (P_littoralis_Contig203_69_17) or (P_littoralis_Contig94_107_2).
- H2O + P1,P4-bis(5'-adenosyl) tetraphosphate → 2 H+ + 2 ADP in the cytosol. P1,P4-Bis(5'-nucleosyl)-tetraphosphate nucleotidebisphosphohydrolase, encoded by (P_littoralis_Contig401_45_1) or (P_littoralis_Contig279_47_1) or (P_littoralis_Contig401_45_1 and P_littoralis_Contig279_47_1).
- a β-lactam + H2O → a substituted β-amino acid + H+ in the cytosol. ampicillinase, encoded by P_littoralis_Contig316_21_8.
- biotin amide + H2O → biotin + ammonium in the cytosol. biotinidase, encoded by P_littoralis_Contig106_46_3.
- ATP + biotin + apo-[propionyl-CoA:carbon-dioxide ligase (ADP-forming)] → AMP + diphosphate + [propionyl-CoA:carbon-dioxide ligase (ADP-forming)] in the cytosol. biotin-[propionyl-CoA-carboxylase (ATP-hydrolysing)] ligase, encoded by P_littoralis_Contig707_24_2.
- a [3-methylcrotonoyl-CoA-carboxylase]-L-lysine + biotin + ATP → a [methylcrotonoyl-CoA carboxylase]-biotin-N6-L-lysine + diphosphate + AMP + H+ in the cytosol. Biotin:apo-[3-methylcrotonoyl-CoA:carbon-dioxide ligase, encoded by P_littoralis_Contig707_24_2.
- an apo-[methylmalonyl-CoA:pyruvate carboxytransferase] + biotin + ATP → a holo-[methylmalonyl-CoA:pyruvate carboxytransferase] + diphosphate + AMP in the cytosol. biotin-[methylmalonyl-CoA-carboxyltransferase] ligase, encoded by P_littoralis_Contig707_24_2.
- P1,P3-bis(5'-adenosyl) triphosphate + H2O → 2 H+ + AMP + ADP in the cytosol. bis(5'-adenosyl)-triphosphatase, encoded by P_littoralis_Contig552_16_4.
- 2 ATP + 2 cob(II)inamide + a [reduced flavoprotein] → 2 adenosylcobinamide + 2 triphosphate + an [oxidized flavoprotein] + 2 H+ in the cytosol. ATP:cobinamide Cobeta-adenosyltransferase, encoded by P_littoralis_Contig189_12_1.
- a secondary alcohol + NADP+ ⇌ a ketone + NADPH + H+ in the cytosol. ALR3, encoded by (P_littoralis_Contig259_21_3) or (P_littoralis_Contig152_87_1) or (P_littoralis_Contig479_69_2) or (P_littoralis_Contig428_5_3) or (P_littoralis_Contig4_335_2) or (P_littoralis_Contig479_69_2 and P_littoralis_Contig428_5_3).
- H2O + a carboxylic ester → a carboxylate + H+ + an alcohol in the cytosol. B-esterase, encoded by (P_littoralis_Contig126_105_10) or (P_littoralis_Contig7_66_2).
- palmitoyl-CoA + L-carnitine ⇌ O-palmitoyl-L-carnitine + coenzyme A in the cytosol. Palmitoyl-CoA:L-carnitine O-palmitoyltransferase, encoded by (P_littoralis_Contig310_64_2) or (P_littoralis_Contig38_12_1) or (P_littoralis_Contig1_248_2) or (P_littoralis_Contig395_41_1).
- S-adenosyl-L-methionine + carnosine → H+ + S-adenosyl-L-homocysteine + anserine in the cytosol. S-Adenosyl-L-methionine:carnosine N-methyltransferase, encoded by P_littoralis_Contig83_38_1.
- S-adenosyl-L-methionine + a catechol → a guaiacol + S-adenosyl-L-homocysteine + H+ in the cytosol. COMT I, encoded by P_littoralis_Contig103_4_1.
- a chalcone ⇌ a flavanone in the cytosol. flavanone lyase (decyclizing), encoded by (P_littoralis_Contig101_4_2) or (P_littoralis_Contig593_5_1) or (P_littoralis_Contig28_144_2).
- an acylcholine + H2O → choline + a carboxylate + H+ in the cytosol. BtChoEase, encoded by (P_littoralis_Contig161_56_2) or (P_littoralis_Contig126_105_10).
- choline + acetyl-CoA ⇌ acetylcholine + coenzyme A in the cytosol. Acetyl-CoA:choline O-acetyltransferase, encoded by P_littoralis_Contig75_124_1.
- H2O + acetylcholine → H+ + acetate + choline in the cytosol. Acetylcholine aectylhydrolase, encoded by P_littoralis_Contig126_105_10.
- NADP+ + cinnamyl alcohol ⇌ cinnamaldehyde + NADPH + H+ in the cytosol. cinnamyl-alcohol:NADP+ oxidoreductase, encoded by P_littoralis_Contig226_4_1.
- citrate → acetate + oxaloacetate in the cytosol. Citrate oxaloacetate-lyase ((pro-3S)-CH2COO- -->acetate), encoded by P_littoralis_Contig14_29_1.
- 2 coenzyme A + NADP+ ⇌ CoA-disulfide + NADPH + H+ in the cytosol. CoA-disulfide reductase, encoded by P_littoralis_Contig82_64_1.
- a D-threo-aldose + NAD+ ⇌ a (2S,3R)-aldono-1,5-lactone + NADH + H+ in the cytosol. (2S,3R)-aldose dehydrogenase, encoded by P_littoralis_Contig478_14_1.
- H2O + D-cysteine → hydrogen sulfide + ammonium + pyruvate in the cytosol. D-Cysteine sulfide-lyase (deaminating), encoded by P_littoralis_Contig63_21_4.
- (2E,4Z)-deca-2,4-dienoyl-CoA + NADPH + H+ → (2E)-dec-2-enoyl-CoA + NADP+ in the cytosol. 2,4-dienoyl-CoA reductase (NADPH), encoded by (P_littoralis_Contig940_3_1) or (P_littoralis_Contig836_20_22) or (P_littoralis_Contig14_185_2).
- H2O + Nω,Nω-dimethyl-L-arginine → dimethylamine + L-citrulline in the cytosol. NG,NG-Dimethyl-L-arginine dimethylamidohydrolase, encoded by (P_littoralis_Contig78_66_2) or (P_littoralis_Contig1531_1_1).
- D-serine → pyruvate + ammonium in the cytosol. D-serine ammonia-lyase, encoded by P_littoralis_Contig64_51_1 and P_littoralis_Contig458_4_1 and P_littoralis_Contig20_122_3.
- a polyphosphate + H2O ⇌ an oligophosphate in the cytosol. endopolyphosphatase, encoded by P_littoralis_Contig131_44_2.
- H2O + FAD ⇌ 2 H+ + FMN + AMP in the cytosol. FAD nucleotidohydrolase, encoded by P_littoralis_Contig218_83_1.
- FMN + H2O → riboflavin + phosphate in the cytosol. Riboflavin-5-phosphate phosphohydrolase (acid optimum), encoded by (P_littoralis_Contig40_12_2 and P_littoralis_Contig1_111_1) or (P_littoralis_Contig6_126_2) or (P_littoralis_Contig1_111_1) or (P_littoralis_Contig40_12_2) or (P_littoralis_Contig418_59_5).